Organism: Chlamydomonas reinhardtii
Source: MapMan bin assignment (MapMan 3, JGI v5.5)

Subgroup 1 (1):
CHLRE_04g215050v5

MapMan bin: secondary metabolism > isoprenoids > carotenoids > carotenoid beta ring hydroxylase;secondary metabolism
Parent bin: secondary metabolism > isoprenoids > carotenoids
Child terms with annotated genes: secondary metabolism > isoprenoids > carotenoids > carotenoid beta ring hydroxylase;secondary metabolism > isoprenoids (1)
